# Selenocompound metabolism - Thiohalocapsa sp. PB-PSB1
KEGG pathway thip00450
Organism: Thiohalocapsa sp. PB-PSB1 (Prokaryotes > Bacteria > other Gammaproteobacteria > Thiohalocapsa)
The steps and any description are KEGG's general ones. This genome's genes are matched to them by orthology.
Class: Metabolism > Metabolism of other amino acids

Reactions
L-Selenocysteine => L-Alanine + Hydrogen selenide. L-Selenocysteine + Reduced acceptor <=> Hydrogen selenide + L-Alanine + Acceptor (R03599, EC 4.4.1.16). Catalysed by cysteine desulfurase / selenocysteine lyase: sufS (N838_23480).
Selenate => Adenylyl selenate. ATP + Selenate <=> Diphosphate + Adenylyl selenate (R04929, EC 2.7.7.4). Catalysed by sulfate adenylyltransferase: sat (N838_30775).
Selenohomocysteine => L-Selenomethionine. Selenohomocysteine + 5-Methyltetrahydropteroyltri-L-glutamate <=> L-Selenomethionine + Tetrahydropteroyltri-L-glutamate (R09365, EC 2.1.1.13). Catalysed by 5-methyltetrahydrofolate--homocysteine methyltransferase: N838_13945, metH (N838_13950).
L-Selenomethionine => Selenomethionyl-tRNA(Met). ATP + L-Selenomethionine + tRNA(Met) <=> AMP + Diphosphate + Selenomethionyl-tRNA(Met) (R04773, EC 6.1.1.10). Catalysed by methionyl-tRNA synthetase: metG (N838_31520).
Selenite => Hydrogen selenide. Hydrogen selenide + 3 NADP+ + 3 H2O <=> Selenite + 3 NADPH + 5 H+ (R03596, EC 1.8.1.9). Catalysed by thioredoxin reductase (NADPH): trxB (N838_08005).
Methylselenic acid => Methaneselenol. 2 NADPH + 2 H+ + Methylselenic acid <=> 2 NADP+ + 2 H2O + Methaneselenol (R09372, EC 1.8.1.9). Catalysed by thioredoxin reductase (NADPH): trxB.
